Caprolactam degradation in Exiguobacterium sp. (strain ATCC BAA-1283 / AT1b)
Subsystem of Path2Models BMID000000141857, a genome-scale metabolic model of Exiguobacterium sp. (strain ATCC BAA-1283 / AT1b). It holds 1 reaction and 1 gene.
The model assigns no subsystems; reactions are grouped by the KEGG pathway of their KEGG reaction, so a group may be only a fragment of its pathway. Arrows are two-way because the pipeline did not curate directions.

1. (S)-3-hydroxyacyl-CoA:NAD+ oxidoreductase, EC 1.1.1.157, 1.1.1.35
   H(+) + NADH(2-) + 3-oxoadipyl-CoA(5-) ⇌ 3-hydroxyadipyl-CoA + NAD(+)  (intracellular)
   Genes: MetaCyc_GI4R_821_MONOMER